Lysine degradation - Pandoraea norimbergensis
KEGG pathway pnr00310
Organism: Pandoraea norimbergensis (Prokaryotes > Bacteria > Betaproteobacteria > Pandoraea)
Projected from a reference pathway through KEGG orthologs, so not all of it need apply to this organism.
Class: Metabolism > Amino acid metabolism

Reactions
* 5-Oxopentanoate <=> Glutarate. 5-Oxopentanoate + NAD+ + H2O <=> Glutarate + NADH + H+ (R02401, EC 1.2.1.20). Catalysed by succinate-semialdehyde dehydrogenase / glutarate-semialdehyde dehydrogenase: gabD (AT302_14575), AT302_16595, gabD (AT302_01365), AT302_00165, AT302_24310.
* Glutarate => Glutaryl-CoA. Glutarate + Succinyl-CoA <=> Glutaryl-CoA + Succinate (R13035, EC 2.8.3.-). Catalysed by glutaryl-CoA transferase: AT302_15930.
* Glutaryl-CoA => Crotonoyl-CoA. Glutaryl-CoA + Electron-transferring flavoprotein <=> Crotonoyl-CoA + Reduced electron-transferring flavoprotein + CO2 (R02488, EC 1.3.8.6). Catalysed by glutaryl-CoA dehydrogenase: AT302_14200.
* Crotonoyl-CoA => (S)-3-Hydroxybutanoyl-CoA. (S)-3-Hydroxybutanoyl-CoA <=> Crotonoyl-CoA + H2O (R03026, EC 4.2.1.17). Catalysed by enoyl-CoA hydratase: AT302_05370.
* Acetoacetyl-CoA => Acetyl-CoA. 2 Acetyl-CoA <=> CoA + Acetoacetyl-CoA (R00238, EC 2.3.1.9). Catalysed by acetyl-CoA C-acetyltransferase: AT302_10255, AT302_18240, AT302_17750, AT302_17775, AT302_02130.
* L-Lysine <=> D-Lysine (R00460, EC 5.1.1.10). Catalysed by amino-acid racemase: AT302_00190.
* D-Lysine <=> 6-Amino-2-oxohexanoate (R13034). Catalysed by D-lysine oxidase: AT302_08430, AT302_00300.
* Delta1-Piperideine-2-carboxylate => L-Pipecolate. L-Pipecolate + NADP+ <=> Delta1-Piperideine-2-carboxylate + NADPH + H+ (R02203, EC 1.5.1.1). Catalysed by 1-piperideine-2-carboxylate/1-pyrroline-2-carboxylate reductase [NAD(P)H]: AT302_07940.
* L-2-Aminoadipate 6-semialdehyde <=> L-2-Aminoadipate (R13037). Catalysed by L-aminoadipate-semialdehyde dehydrogenase: AT302_11505.
* [Dihydrolipoyllysine-residue succinyltransferase] S-glutaryldihydrolipoyllysine => Glutaryl-CoA. Glutaryl-CoA + Enzyme N6-(dihydrolipoyl)lysine <=> CoA + [Dihydrolipoyllysine-residue succinyltransferase] S-glutaryldihydrolipoyllysine (R02571, EC 2.3.1.61). Catalysed by 2-oxoglutarate dehydrogenase E2 component (dihydrolipoamide succinyltransferase): AT302_17565.
* Enzyme N6-(dihydrolipoyl)lysine => Enzyme N6-(lipoyl)lysine. Enzyme N6-(dihydrolipoyl)lysine + NAD+ <=> Enzyme N6-(lipoyl)lysine + NADH + H+ (R07618, EC 1.8.1.4). Catalysed by dihydrolipoyl dehydrogenase: AT302_17570, AT302_23875.
* (S)-5-Amino-3-oxohexanoic acid => Acetoacetate + L-3-Aminobutyryl-CoA. (S)-5-Amino-3-oxohexanoic acid + Acetyl-CoA <=> L-3-Aminobutyryl-CoA + Acetoacetate (R10564, EC 2.3.1.247). Catalysed by 3-keto-5-aminohexanoate cleavage enzyme: AT302_19060.
* D-Lysine <=> 6-Amino-2-oxohexanoate. D-Lysine + 2-Oxo acid <=> 6-Amino-2-oxohexanoate + D-Amino acid (R02851, EC 2.6.1.21). Catalysed by D-alanine transaminase: AT302_10490.
* Delta1-Piperideine-2-carboxylate => L-Pipecolate. L-Pipecolate + NAD+ <=> Delta1-Piperideine-2-carboxylate + NADH + H+ (R02201, EC 1.5.1.1). Catalysed by 1-piperideine-2-carboxylate/1-pyrroline-2-carboxylate reductase [NAD(P)H]: AT302_07940.
* 4-Trimethylammoniobutanal => 4-Trimethylammoniobutanoate. 4-Trimethylammoniobutanal + NAD+ + H2O <=> 4-Trimethylammoniobutanoate + NADH + H+ (R03283, EC 1.2.1.3). Catalysed by aldehyde dehydrogenase (NAD+): AT302_21935, AT302_01220, AT302_00475, AT302_14985.
